Riboflavin biosynthesis in Hymenobacter rigui

Class: Cofactor biosynthesis. Proteins placed by automatic annotation (unreviewed entries).

Sub-pathway: 2-hydroxy-3-oxobutyl phosphate from D-ribulose 5-phosphate
Step 1 of 1: 3,4-dihydroxy-2-butanone-4-phosphate synthase (EC 4.1.99.12); GTP cyclohydrolase II (EC 3.5.4.25). Genes: ribBA (EI291_21260, A0A3R9NCB7)
  D-ribulose 5-phosphate = (2S)-2-hydroxy-3-oxobutyl phosphate + formate + H(+) [RHEA:18457]
  GTP + 4 H2O = 2,5-diamino-6-hydroxy-4-(5-phosphoribosylamino)-pyrimidine + formate + 2 phosphate + 3 H(+) [RHEA:23704]

Sub-pathway: 5-amino-6-(D-ribitylamino)uracil from GTP
Step 2 of 4: diaminohydroxyphosphoribosylaminopyrimidine deaminase (EC 3.5.4.26); 5-amino-6-(5-phosphoribosylamino)uracil reductase (EC 1.1.1.193). Genes: ribD (EI291_09035, A0A3R9P3Y6)
  2,5-diamino-6-hydroxy-4-(5-phosphoribosylamino)-pyrimidine + H2O + H(+) = 5-amino-6-(5-phospho-D-ribosylamino)uracil + NH4(+) [RHEA:21868]
  5-amino-6-(5-phospho-D-ribitylamino)uracil + NADP(+) = 5-amino-6-(5-phospho-D-ribosylamino)uracil + NADPH + H(+) [RHEA:17845]

Sub-pathway: riboflavin from 2-hydroxy-3-oxobutyl phosphate and 5-amino-6-(D-ribitylamino)uracil
Step 1 of 2: 6,7-dimethyl-8-ribityllumazine synthase (EC 2.5.1.78). Genes: ribH (EI291_12875, A0A3R9V6S2)
  (2S)-2-hydroxy-3-oxobutyl phosphate + 5-amino-6-(D-ribitylamino)uracil = 6,7-dimethyl-8-(1-D-ribityl)lumazine + phosphate + 2 H2O + H(+) [RHEA:26152]
